Selenocompound metabolism - Streptomyces fradiae
KEGG pathway sfb00450
Organism: Streptomyces fradiae (Prokaryotes > Bacteria > Actinomycetota > Streptomyces)
Derived from the reference map by orthology, which does not show that the pathway is active here.
Only part of this genome's gene assignments is listed here.
Class: Metabolism > Metabolism of other amino acids

Reactions
L-Selenocysteine => L-Alanine + Hydrogen selenide. L-Selenocysteine + Reduced acceptor <=> Hydrogen selenide + L-Alanine + Acceptor (R03599, EC 4.4.1.16). Catalysed by cysteine desulfurase / selenocysteine lyase: CP974_06315, CP974_25230.
Selenate => Adenylyl selenate. ATP + Selenate <=> Diphosphate + Adenylyl selenate (R04929, EC 2.7.7.4). Catalysed by sulfate adenylyltransferase subunit 1: CP974_25155; sulfate adenylyltransferase subunit 2: cysD (CP974_25160).
Se-Methyl-L-selenocysteine => Methaneselenol. Se-Methyl-L-selenocysteine + H2O <=> Pyruvate + Ammonia + Methaneselenol (R09366, EC 4.4.1.1). Catalysed by cystathionine gamma-lyase: CP974_15065.
L-Selenocysteine => L-Selenocystathionine. O-Phosphorylhomoserine + L-Selenocysteine <=> L-Selenocystathionine + Orthophosphate (R04944, EC 2.5.1.48). Catalysed by cystathionine gamma-synthase: CP974_19675.
L-Selenocystathionine => Selenohomocysteine. L-Selenocystathionine + H2O <=> Selenohomocysteine + Ammonia + Pyruvate (R04941, EC 4.4.1.13). Catalysed by cysteine-S-conjugate beta-lyase: CP974_16030.
Selenohomocysteine => L-Selenomethionine. Selenohomocysteine + 5-Methyltetrahydropteroyltri-L-glutamate <=> L-Selenomethionine + Tetrahydropteroyltri-L-glutamate (R09365, EC 2.1.1.13). Catalysed by 5-methyltetrahydrofolate--homocysteine methyltransferase: metH (CP974_04645).
L-Selenomethionine => Methaneselenol. L-Selenomethionine + H2O <=> Methaneselenol + Ammonia + 2-Oxobutanoate (R04770, EC 4.4.1.1). Catalysed by cystathionine gamma-lyase: CP974_15065.
L-Selenomethionine => Selenomethionyl-tRNA(Met). ATP + L-Selenomethionine + tRNA(Met) <=> AMP + Diphosphate + Selenomethionyl-tRNA(Met) (R04773, EC 6.1.1.10). Catalysed by methionyl-tRNA synthetase: CP974_14415, CP974_19220.
L-Selenocysteine => L-Selenocystathionine. O-Succinyl-L-homoserine + L-Selenocysteine <=> L-Selenocystathionine + Succinate (R04946, EC 2.5.1.48). Catalysed by cystathionine gamma-synthase: CP974_19675.
Selenite => Hydrogen selenide. Hydrogen selenide + 3 NADP+ + 3 H2O <=> Selenite + 3 NADPH + 5 H+ (R03596, EC 1.8.1.9). Catalysed by thioredoxin reductase (NADPH): trxB (CP974_14935), trxB (CP974_25805).
Methylselenic acid => Methaneselenol. 2 NADPH + 2 H+ + Methylselenic acid <=> 2 NADP+ + 2 H2O + Methaneselenol (R09372, EC 1.8.1.9). Catalysed by thioredoxin reductase (NADPH): trxB.
